Aminobenzoate degradation - Thalassospira indica
KEGG pathway tii00627
Organism: Thalassospira indica (Prokaryotes > Bacteria > Alphaproteobacteria > Thalassospira)
The steps and any description are KEGG's general ones. This genome's genes are matched to them by orthology.
Only part of this genome's gene assignments is listed here.
Class: Metabolism > Xenobiotics biodegradation and metabolism

Reactions
* Anthranilate => Anthraniloyl-CoA. ATP + Anthranilate + CoA <=> AMP + Diphosphate + Anthraniloyl-CoA (R00982, EC 6.2.1.32). Catalysed by 2-aminobenzoate-CoA ligase: DY252_07830.
* Anthraniloyl-CoA => 2-Amino-5-oxocyclohex-1-enecarbonyl-CoA. Anthraniloyl-CoA + Oxygen + 2 NADH + 2 H+ <=> 2-Amino-5-oxocyclohex-1-enecarbonyl-CoA + H2O + 2 NAD+ (R03998, EC 1.14.13.40). Catalysed by anthraniloyl-CoA monooxygenase: DY252_07805.
* Anthraniloyl-CoA => 2-Amino-5-oxocyclohex-1-enecarbonyl-CoA. Anthraniloyl-CoA + Oxygen + 2 NADPH + 2 H+ <=> 2-Amino-5-oxocyclohex-1-enecarbonyl-CoA + H2O + 2 NADP+ (R03999, EC 1.14.13.40). Catalysed by anthraniloyl-CoA monooxygenase: DY252_07805.
* Benzoyl phosphate => Benzoate. Benzoyl phosphate + H2O <=> Benzoate + Orthophosphate (R01421, EC 3.6.1.7). Catalysed by acylphosphatase: DY252_09215.
* Links Ferulate and Feruloyl-CoA. Ferulate + CoA + ATP <=> Feruloyl-CoA + Products of ATP breakdown (R05744, EC 6.2.1.34). Catalysed by trans-feruloyl-CoA synthase: DY252_19165.
* Phenol => 4-Hydroxybenzoate. 4-Hydroxybenzoate <=> Phenol + CO2 (R01238, EC 4.1.1.61). Catalysed by flavin prenyltransferase: DY252_07425.
* Crotonoyl-CoA => (S)-3-Hydroxybutanoyl-CoA. (S)-3-Hydroxybutanoyl-CoA <=> Crotonoyl-CoA + H2O (R03026, EC 4.2.1.17). Catalysed by enoyl-CoA hydratase: DY252_00605.
* Benzamide => Benzoate. Benzamide + H2O <=> Benzoate + Ammonia (R05590, EC 3.5.1.4). Catalysed by amidase: DY252_00160.
